Pentose phosphate pathway in Hymenobacter gummosus

Class: Carbohydrate degradation. Proteins placed by automatic annotation (unreviewed entries).

Sub-pathway: D-glyceraldehyde 3-phosphate and beta-D-fructose 6-phosphate from D-ribose 5-phosphate and D-xylulose 5-phosphate (non-oxidative stage)
Step 2 of 3: transaldolase (EC 2.2.1.2). Genes: tal (EJV47_17120, A0A3S0H559), fsa (EJV47_04110, A0A431U696)
  D-sedoheptulose 7-phosphate + D-glyceraldehyde 3-phosphate = D-erythrose 4-phosphate + beta-D-fructose 6-phosphate [RHEA:17053]
